# Pyrimidine metabolism - Coxiella mudrowiae
KEGG pathway cey00240
Organism: Coxiella mudrowiae (Prokaryotes > Bacteria > other Gammaproteobacteria > Coxiella)
The steps and any description are KEGG's general ones. This genome's genes are matched to them by orthology.
Class: Metabolism > Nucleotide metabolism

[Pyrimidine deoxyribonucleotide biosynthesis, UDP => dTTP (module M00938, complete in this genome)]
1. UDP => dUDP. dUDP + Thioredoxin disulfide + H2O <=> Thioredoxin + UDP (R02018, EC 1.17.4.1). Catalysed by ribonucleoside-diphosphate reductase alpha chain: nrdA (CleRT_02990); ribonucleoside-diphosphate reductase beta chain: nrdB (CleRT_02980).
2. dUDP <=> dUTP. ATP + dUDP <=> ADP + dUTP (R02331, EC 2.7.4.6). Catalysed by nucleoside-diphosphate kinase: ndk (CleRT_11600).
3. dUTP => dUMP. dUTP + H2O <=> dUMP + Diphosphate (R02100, EC 3.6.1.23). Catalysed by dUTP diphosphatase: dut (CleRT_13070).
4. dUMP => dTMP. dUMP + 5,10-Methylenetetrahydrofolate <=> Dihydrofolate + dTMP (R02101, EC 2.1.1.45). Catalysed by thymidylate synthase: thyA (CleRT_03040).
5. dTMP => dTDP. ATP + dTMP <=> ADP + dTDP (R02094, EC 2.7.4.9). Catalysed by dTMP kinase: tmk (CleRT_07220).
6. dTDP <=> dTTP. ATP + dTDP <=> ADP + dTTP (R02093, EC 2.7.4.6). Catalysed by nucleoside-diphosphate kinase: ndk.

[Pyrimidine ribonucleotide biosynthesis, UMP => UDP/UTP,CDP/CTP (module M00052, complete in this genome)]
1. UMP <=> UDP. ATP + UMP <=> ADP + UDP (R00158, EC 2.7.4.22). Catalysed by uridylate kinase: pyrH (CleRT_04090).
2. UDP <=> UTP. ATP + UDP <=> ADP + UTP (R00156, EC 2.7.4.6). Catalysed by nucleoside-diphosphate kinase: ndk.
3. UTP => CTP. ATP + UTP + Ammonia <=> ADP + Orthophosphate + CTP (R00571, EC 6.3.4.2). Catalysed by CTP synthase: pyrG (CleRT_02210). Alternatively: ATP + UTP + L-Glutamine + H2O <=> ADP + Orthophosphate + CTP + L-Glutamate (R00573, EC 6.3.4.2). Catalysed by CTP synthase: pyrG.
4. CTP <=> CDP. ATP + CDP <=> ADP + CTP (R00570, EC 2.7.4.6). Catalysed by nucleoside-diphosphate kinase: ndk.

[Deoxyribonucleotide biosynthesis, ADP/GDP/CDP/UDP => dATP/dGTP/dCTP/dUTP (module M00053, complete in this genome)]
1. ADP => dADP. dADP + Thioredoxin disulfide + H2O <=> Thioredoxin + ADP (R02017, EC 1.17.4.1). Catalysed by ribonucleoside-diphosphate reductase alpha chain: nrdA; ribonucleoside-diphosphate reductase beta chain: nrdB.
2. dADP => dATP. ATP + dADP <=> ADP + dATP (R01137, EC 2.7.4.6). Catalysed by nucleoside-diphosphate kinase: ndk.
3. New starting compound: GDP => dGDP. dGDP + Thioredoxin disulfide + H2O <=> GDP + Thioredoxin (R02019, EC 1.17.4.1). Catalysed by ribonucleoside-diphosphate reductase alpha chain: nrdA; ribonucleoside-diphosphate reductase beta chain: nrdB.
4. dGDP => dGTP. ATP + dGDP <=> ADP + dGTP (R01857, EC 2.7.4.6). Catalysed by nucleoside-diphosphate kinase: ndk.
5. New starting compound: CDP => dCDP. dCDP + Thioredoxin disulfide + H2O <=> Thioredoxin + CDP (R02024, EC 1.17.4.1). Catalysed by ribonucleoside-diphosphate reductase alpha chain: nrdA; ribonucleoside-diphosphate reductase beta chain: nrdB.
6. dCDP <=> dCTP. ATP + dCDP <=> ADP + dCTP (R02326, EC 2.7.4.6). Catalysed by nucleoside-diphosphate kinase: ndk.
7. New starting compound: UDP => dUDP. Reaction R02018 (nrdA, nrdB), as in step 1 of module M00938.
8. dUDP <=> dUTP. Reaction R02331 (ndk), as in step 2 of module M00938.

[De novo pyrimidine biosynthesis, glutamine (+ PRPP) => UMP (module M00051, partly present)]
1. L-Glutamine => Carbamoyl phosphate. 2 ATP + L-Glutamine + HCO3- + H2O <=> 2 ADP + Orthophosphate + L-Glutamate + Carbamoyl phosphate (R00575, EC 6.3.5.5). Catalysed by carbamoyl-phosphate synthase large subunit: carB (CleRT_11810); carbamoyl-phosphate synthase small subunit: carA (CleRT_11820).
2. Carbamoyl phosphate => N-Carbamoyl-L-aspartate. Carbamoyl phosphate + L-Aspartate <=> Orthophosphate + N-Carbamoyl-L-aspartate (R01397, EC 2.1.3.2). Catalysed by aspartate carbamoyltransferase catalytic subunit: pyrB (CleRT_15940).
3. N-Carbamoyl-L-aspartate <=> (S)-Dihydroorotate. (S)-Dihydroorotate + H2O <=> N-Carbamoyl-L-aspartate (R01993, EC 3.5.2.3). Catalysed by dihydroorotase: pyrC (CleRT_02130).
4. (S)-Dihydroorotate <=> Orotate. (S)-Dihydroorotate + Quinone <=> Orotate + Hydroquinone (R01868, EC 1.3.5.2). Catalysed by dihydroorotate dehydrogenase: pyrD (CleRT_09690).
5. Orotate + 5-Phospho-alpha-D-ribose 1-diphosphate <=> Orotidine 5'-phosphate. Orotidine 5'-phosphate + Diphosphate <=> Orotate + 5-Phospho-alpha-D-ribose 1-diphosphate (R01870, EC 2.4.2.10). Catalysed by orotate phosphoribosyltransferase: pyrE (CleRT_13050).
6. Orotidine 5'-phosphate => UMP. Orotidine 5'-phosphate <=> UMP + CO2 (R00965, EC 4.1.1.23). Catalysed by orotidine-5'-phosphate decarboxylase: pyrF (CleRT_07510).

[Further reactions]
UMP => Uridine. UMP + H2O <=> Uridine + Orthophosphate (R00963, EC 3.1.3.5). Catalysed by 5'-nucleotidase: CleRT_08090; 5'/3'-nucleotidase: surE (CleRT_02250).
dUMP => dUDP. ATP + dUMP <=> ADP + dUDP (R02098, EC 2.7.4.9). Catalysed by dTMP kinase: tmk.
dUMP => Deoxyuridine. dUMP + H2O <=> Deoxyuridine + Orthophosphate (R02102, EC 3.1.3.5). Catalysed by 5'-nucleotidase: CleRT_08090; 5'/3'-nucleotidase: surE.
dTMP => Thymidine. dTMP + H2O <=> Thymidine + Orthophosphate (R01569, EC 3.1.3.5). Catalysed by 5'-nucleotidase: CleRT_08090; 5'/3'-nucleotidase: surE.
CMP => Cytidine. CMP + H2O <=> Cytidine + Orthophosphate (R00511, EC 3.1.3.5). Catalysed by 5'-nucleotidase: CleRT_08090; 5'/3'-nucleotidase: surE.
CMP <=> CDP. ATP + CMP <=> ADP + CDP (R00512, EC 2.7.4.25). Catalysed by CMP/dCMP kinase: cmk (CleRT_07470).
dCMP => Deoxycytidine. dCMP + H2O <=> Deoxycytidine + Orthophosphate (R01664, EC 3.1.3.5). Catalysed by 5'-nucleotidase: CleRT_08090; 5'/3'-nucleotidase: surE.
dCMP <=> dCDP. ATP + dCMP <=> ADP + dCDP (R01665, EC 2.7.4.25). Catalysed by CMP/dCMP kinase: cmk.
2'-Deoxy-5-hydroxymethylcytidine-5'-diphosphate => 2'-Deoxy-5-hydroxymethylcytidine-5'-triphosphate. 2'-Deoxy-5-hydroxymethylcytidine-5'-diphosphate + ATP <=> 2'-Deoxy-5-hydroxymethylcytidine-5'-triphosphate + ADP (R00139, EC 2.7.4.6). Catalysed by nucleoside-diphosphate kinase: ndk.
dCTP => dUTP. dCTP + H2O <=> dUTP + Ammonia (R02325, EC 3.5.4.13). Catalysed by dCTP deaminase: dcd (CleRT_02200).
3'-UMP => Uridine. 3'-UMP + H2O <=> Uridine + Orthophosphate (R01877, EC 3.1.3.6). Catalysed by 5'/3'-nucleotidase: surE.
3'-CMP => Cytidine. 3'-CMP + H2O <=> Cytidine + Orthophosphate (R02370, EC 3.1.3.6). Catalysed by 5'/3'-nucleotidase: surE.

[Modules complete in this genome]
Pyrimidine ribonucleotide biosynthesis, UMP => UDP/UTP,CDP/CTP (M00052)
Deoxyribonucleotide biosynthesis, ADP/GDP/CDP/UDP => dATP/dGTP/dCTP/dUTP (M00053)
Pyrimidine deoxyribonucleotide biosynthesis, UDP => dTTP (M00938)
